phaeogem Halopteris paniculata: L-arginine degradation VI (arginase 2 pathway)
Organism: Halopteris paniculata
4 reactions and 6 genes.

- H2O + L-arginine <-> urea + L-ornithine in the cytosol. L-Arginine amidinohydrolase, encoded by (H_paniculata_contig5697_13240_1) or (H_paniculata_contig6278_14040_1).
- L-ornithine + 2-oxoglutarate <-> L-glutamate + L-glutamate-5-semialdehyde in the cytosol. Ornithine--oxo-glutarate aminotransferase, encoded by H_paniculata_contig1839_4505_1 and H_paniculata_contig28063_7667_1.
- (S)-1-pyrroline-5-carboxylate + H+ + H2O <-> L-glutamate-5-semialdehyde in the cytosol. L-glutamate 5-semialdehyde dehydratase (spontaneous), no gene assigned.
- (S)-1-pyrroline-5-carboxylate + NAD(P)H + 2 H+ -> L-proline + NAD(P)+ in the cytosol. L-Proline:NAD+ 5-oxidoreductase, encoded by (H_paniculata_contig7870_15891_1) or (H_paniculata_contig7037_14992_1).

Genes: H_paniculata_contig5697_13240_1, H_paniculata_contig6278_14040_1, H_paniculata_contig1839_4505_1, H_paniculata_contig28063_7667_1, H_paniculata_contig7870_15891_1, H_paniculata_contig7037_14992_1